DNA replication in Raphidocelis subcapitata

Class: Genetic information processing. Proteins placed by automatic annotation (unreviewed entries).

Member: ribonucleoside-diphosphate reductase (EC 1.17.4.1). Genes: Rsub_02808 (A0A2V0NWZ8)
  a 2'-deoxyribonucleoside 5'-diphosphate + [thioredoxin]-disulfide + H2O = a ribonucleoside 5'-diphosphate + [thioredoxin]-dithiol [RHEA:23252]
